A KEGG organism pathway
Organism: Listeria grayi (Prokaryotes > Bacteria > Bacilli > Listeria)
Derived from the reference map by orthology, which does not show that the pathway is active here.

[Genes]
  mfd (NCTC10812_00205): Transcription-repair-coupling factor [K03723; EC 5.6.2.4]
  uvrA (NCTC10812_02474): Excinuclease ABC subunit A [K03701]
  uvrB (NCTC10812_02475): excinuclease ABC subunit B [K03702]
  uvrC_2 (NCTC10812_01751): Excinuclease ABC subunit C [K03703]
  pcrA (NCTC10812_01081): ATP-dependent DNA helicase pcrA [K03657; EC 5.6.2.4]
  helD (NCTC10812_02451): Helicase IV [K03657; EC 5.6.2.4]
  polA (NCTC10812_01555): DNA polymerase I [K02335; EC 2.7.7.7]
  ligA (NCTC10812_01082): DNA ligase [K01972; EC 6.5.1.2]

The pathway described above: Nucleotide excision repair - Listeria grayi
KEGG pathway lgz03420
Class: Genetic Information Processing > Replication and repair
